Pathway: Lipopolysaccharide biosynthesis - Thiomicrorhabdus sediminis
KEGG pathway thig00540
Organism: Thiomicrorhabdus sediminis (Prokaryotes > Bacteria > other Gammaproteobacteria > Thiomicrorhabdus)
Derived from the reference map by orthology, which does not show that the pathway is active here.
Class: Metabolism > Glycan biosynthesis and metabolism

[KDO2-lipid A biosynthesis, Raetz pathway, LpxL-LpxM type (module M00060, partly present)]
Step 1: UDP-N-acetyl-alpha-D-glucosamine => UDP-3-O-(3-hydroxytetradecanoyl)-N-acetylglucosamine. (3R)-3-Hydroxytetradecanoyl-[acyl-carrier protein] + UDP-N-acetyl-alpha-D-glucosamine <=> Acyl-carrier protein + UDP-3-O-(3-hydroxytetradecanoyl)-N-acetylglucosamine (R04567, EC 2.3.1.129). Catalysed by UDP-N-acetylglucosamine acyltransferase: lpxA (FE785_05855).
Step 2: UDP-3-O-(3-hydroxytetradecanoyl)-N-acetylglucosamine => UDP-3-O-(3-hydroxytetradecanoyl)-D-glucosamine. UDP-3-O-(3-hydroxytetradecanoyl)-N-acetylglucosamine + H2O <=> UDP-3-O-(3-hydroxytetradecanoyl)-D-glucosamine + Acetate (R04587, EC 3.5.1.108). Catalysed by UDP-3-O-[3-hydroxymyristoyl] N-acetylglucosamine deacetylase: FE785_08225.
Step 3: UDP-3-O-(3-hydroxytetradecanoyl)-D-glucosamine => UDP-2,3-bis(3-hydroxytetradecanoyl)glucosamine. UDP-3-O-(3-hydroxytetradecanoyl)-D-glucosamine + (3R)-3-Hydroxytetradecanoyl-[acyl-carrier protein] <=> UDP-2,3-bis(3-hydroxytetradecanoyl)glucosamine + Acyl-carrier protein (R04550, EC 2.3.1.191). Catalysed by UDP-3-O-[3-hydroxymyristoyl] glucosamine N-acyltransferase: lpxD (FE785_05865).
Step 4: UDP-2,3-bis(3-hydroxytetradecanoyl)glucosamine => Lipid X. UDP-2,3-bis(3-hydroxytetradecanoyl)glucosamine + H2O <=> UMP + Lipid X (R04549, EC 3.6.1.54). Catalysed by UDP-2,3-diacylglucosamine hydrolase: FE785_06885.
Step 5: UDP-2,3-bis(3-hydroxytetradecanoyl)glucosamine + Lipid X => Lipid A disaccharide. UDP-2,3-bis(3-hydroxytetradecanoyl)glucosamine + Lipid X <=> UDP + Lipid A disaccharide (R04606, EC 2.4.1.182). Catalysed by lipid-A-disaccharide synthase: FE785_05850.
Step 6: Lipid A disaccharide => 2,3,2'3'-Tetrakis(3-hydroxytetradecanoyl)-D-glucosaminyl-1,6-beta-D-glucosamine 1,4'-bisphosphate. ATP + Lipid A disaccharide <=> ADP + 2,3,2'3'-Tetrakis(3-hydroxytetradecanoyl)-D-glucosaminyl-1,6-beta-D-glucosamine 1,4'-bisphosphate (R04657, EC 2.7.1.130). Catalysed by tetraacyldisaccharide 4'-kinase: FE785_06755.
Step 7: 2,3,2'3'-Tetrakis(3-hydroxytetradecanoyl)-D-glucosaminyl-1,6-beta-D-glucosamine 1,4'-bisphosphate => 3-Deoxy-D-manno-octulosonyl-lipid IV(A). 2,3,2'3'-Tetrakis(3-hydroxytetradecanoyl)-D-glucosaminyl-1,6-beta-D-glucosamine 1,4'-bisphosphate + CMP-3-deoxy-D-manno-octulosonate <=> 3-Deoxy-D-manno-octulosonyl-lipid IV(A) + CMP (R04658, EC 2.4.99.12). Catalysed by 3-deoxy-D-manno-octulosonic-acid transferase: FE785_02200, FE785_10520.
Step 8: 3-Deoxy-D-manno-octulosonyl-lipid IV(A) => KDO2-lipid IVA. 3-Deoxy-D-manno-octulosonyl-lipid IV(A) + CMP-3-deoxy-D-manno-octulosonate <=> KDO2-lipid IVA + CMP (R05074, EC 2.4.99.13). Catalysed by 3-deoxy-D-manno-octulosonic-acid transferase: FE785_02200, FE785_10520.
Step 9: KDO2-lipid IVA => Lauroyl-KDO2-lipid IV(A). Dodecanoyl-[acyl-carrier protein] + KDO2-lipid IVA <=> Lauroyl-KDO2-lipid IV(A) + Acyl-carrier protein (R05146, EC 2.3.1.241). Catalysed by Kdo2-lipid IVA lauroyltransferase/acyltransferase: FE785_08735.
Step 10: Lauroyl-KDO2-lipid IV(A) => KDO2-lipid A. Reaction R05075. No gene is listed for this step.

[Further reactions]
Lipid IVB => Deacyl-lipid IVB. Lipid IVB + H2O <=> Deacyl-lipid IVB + (R)-3-Hydroxymyristic acid (R12198, EC 3.1.1.-). Catalysed by lipid A 3-O-deacylase: FE785_02210.
2,3,2'3'-Tetrakis(3-hydroxytetradecanoyl)-D-glucosaminyl-1,6-beta-D-glucosamine 1,4'-bisphosphate => Deacyl-lipid IVA. 2,3,2'3'-Tetrakis(3-hydroxytetradecanoyl)-D-glucosaminyl-1,6-beta-D-glucosamine 1,4'-bisphosphate + H2O <=> Deacyl-lipid IVA + (R)-3-Hydroxymyristic acid (R12199, EC 3.1.1.-). Catalysed by lipid A 3-O-deacylase: FE785_02210.
Octadecanoyl-[acyl-carrier protein] + H. pylori KDO2-lipid IVA <=> Stearoyl-KDO2-lipid IVA + Acyl-carrier protein (R12193, EC 2.3.1.-). Catalysed by Kdo2-lipid IVA lauroyltransferase/acyltransferase: FE785_08735.
3-Deoxy-D-manno-octulosonyl-lipid IV(A) + CMP-3-deoxy-D-manno-octulosonate <=> Di[3-deoxy-D-manno-octulosonyl]-lipid IV(A) + CMP (R06285, EC 2.4.99.13). Catalysed by 3-deoxy-D-manno-octulosonic-acid transferase: FE785_02200, FE785_10520.

[Other genes on the map]
waaC (FE785_08715): lipopolysaccharide heptosyltransferase I [K02841; EC 2.4.99.23]
FE785_08695: glycosyltransferase family 9 protein [K02843; EC 2.4.99.24]
